L-rhamnose metabolism in Silvimonas terrae

Class: Carbohydrate metabolism. Proteins placed by automatic annotation (unreviewed entries).

Member: L-rhamnose mutarotase (EC 5.1.3.32). Genes: rhaM (HNQ50_000529, A0A840R8Y4)
  alpha-L-rhamnose = beta-L-rhamnose [RHEA:25584]
